EMBL GEMs Sphingopyxis terrae NBRC 15098 203 1: Citric Acid Cycle
Organism: Sphingopyxis terrae NBRC 15098 203 1
10 reactions and 10 genes.
The model file names no subsystems; reactions are grouped by the subsystem or pathway that their identifiers have in BiGG, VMH, KEGG or MetaCyc, so a group may be only a fragment of its pathway.

1. Oxoglutarate dehydrogenase (dihydrolipoamide S-succinyltransferase), EC 2.3.1.61
   CoA + S Succinyldihydrolipoamide → Succinyl-CoA + Dihydrolipoamide  (cytosol)
   Genes: WP_062901717.1

2. Succinyl-CoA synthetase (ADP-forming), EC 6.2.1.5
   ATP + CoA + Succinate ⇌ ADP + Phosphate + Succinyl-CoA  (cytosol)
   Genes: WP_003042798.1 and WP_062901716.1

3. Fumarase, EC 4.2.1.2
   Fumarate + H2O ⇌ L-Malate  (cytosol)
   Genes: WP_062901017.1 or WP_062901556.1

4. Malate dehydrogenase, EC 1.1.1.37
   L-Malate + NAD+ ⇌ H+ + NADH + Oxaloacetate  (cytosol)
   Genes: WP_062901714.1

5. Citrate synthase, EC 2.3.3.3
   Acetyl-CoA + H2O + Oxaloacetate → Citrate + CoA + H+  (cytosol)
   Genes: WP_062902222.1

6. Aconitase, EC 4.2.1.3
   Citrate ⇌ Isocitrate  (cytosol)
   Genes: WP_062901122.1

7. Aconitase (half-reaction B, Isocitrate hydro-lyase), EC 4.2.1.3
   Cis-Aconitate + H2O ⇌ Isocitrate  (cytosol)
   Genes: WP_062901122.1

8. Isocitrate dehydrogenase (NADP), EC 1.1.1.42
   Isocitrate + NADP+ ⇌ 2-Oxoglutarate + CO2 + NADPH  (cytosol)
   Genes: WP_062900589.1

9. Aconitase (half-reaction A, Citrate hydro-lyase), EC 4.2.1.3
   Citrate ⇌ Cis-Aconitate + H2O  (cytosol)
   Genes: WP_062901122.1

10. Citrate lyase, EC 4.1.3.6
   Citrate → Acetate + Oxaloacetate  (cytosol)
   Genes: WP_062902369.1

Genes: WP_062901122.1, WP_062901717.1, WP_062902369.1, WP_062902222.1, WP_062901017.1, WP_062901556.1, WP_062900589.1, WP_062901714.1, WP_003042798.1, WP_062901716.1